# A6K2Y5
Organism: Rattus norvegicus (translated from human by orthology)
Evidence: text mining, prediction, high-throughput screens or automatic expansion of pathway diagrams; not curated as such by hand
Identifier: A6K2Y5

Text-mined or predicted regulation:
- Transcription factors without a cited paper, each regulates transcription of A6K2Y5: A0A8I5ZMQ8 [ENCODE-proximal, PAZAR, DoRothEA confidence D]; A6KIC0, Irf9, Mbd3, Smad5, Tgif2 [ReMap, DoRothEA confidence D]; E2f4, Egr1, Esr1, Ets1, Fos, Foxa1, Gata3, Mitf, Tfap2c [PAZAR, DoRothEA confidence D]; Hnf4a [JASPAR, PAZAR, DoRothEA confidence C]